Fructose and mannose metabolism in Thalassovita mangrovi
Subsystem of 2692236.3 (emmamglass/ProbioticsAndWomensHealth), a genome-scale metabolic model of Thalassovita mangrovi. It holds 13 reactions and 16 genes.
The model file names no subsystems; reactions are grouped by the subsystem or pathway that their identifiers have in BiGG, VMH, KEGG or MetaCyc, so a group may be only a fragment of its pathway.
Gene identifiers with a prefix, such as ful:C4N20_04100, appear to be sequence matches in KEGG and can belong to other species.

1. Mannose-1-Phosphate Guanylyltransferase, EC 2.7.7.13
   D-Mannose1-phosphate + GTP -> GDP-mannose + PPi  (cytosol)
   Genes: ful:C4N20_04100 or tgl:HFZ77_18990

2. GDP-D-mannose 4,6-dehydratase, EC 4.2.1.47
   GDP-mannose -> GDP-4-dehydro-D-rhamnose + H2O  (cytosol)
   Genes: tgl:HFZ77_19010

3. GDP-L-fucose synthase, EC 1.1.1.271
   NADPH + H+ + GDP-4-dehydro-D-rhamnose <-> GDP-L-fucose + NADP  (cytosol)
   Genes: tgl:HFZ77_18995

4. D-Allose-6-Phosphate Aldose-Ketose-Isomerase, EC 5.3.1.-
   D-Allose 6-phosphate <-> Allulose 6-phosphate  (cytosol)
   Genes: rid:RIdsm_00097 or pcay:FRD00_24375

5. ATP:D-fructose 6-phosphotransferase, EC 2.7.1.1, 2.7.1.4
   D-Fructose + ATP <-> ADP + H+ + 6-O-phosphonato-beta-D-fructofuranose  (cytosol)
   Genes: bme:BMEI1779

6. D-mannose-6-phosphate aldose-ketose-isomerase, EC 5.3.1.8
   D-mannose-6-phosphate <-> 6-O-phosphonato-beta-D-fructofuranose  (cytosol)
   Genes: tgl:HFZ77_18990

7. Protein-N(pai)-phosphohistidine:sugar N(pai)-phosphotransferase, EC 2.7.1.69
   Protein N-pros-phosphohistidine + D-Fructose <-> Protein histidine + D-fructose-1-phosphate  (cytosol)
   Genes: rmg:Rhom172_1183

8. D-Fructose 1-phosphate D-glyceraldehyde-3-phosphate-lyase, EC 4.1.2.13
   D-fructose-1-phosphate <-> Glycerone-phosphate + D-Glyceraldehyde  (cytosol)
   Genes: tgl:HFZ77_07860 or tgl:HFZ77_03025

9. L-Fuculose-1-Phosphate Lactaldehyde-Lyase, EC 4.1.2.17
   L-Fuculose1-phosphate <-> L-Lactaldehyde + Glycerone-phosphate  (cytosol)
   Genes: jas:FJQ89_26935

10. Protein-N(pai)-phosphohistidine:sugar N(pai)-phosphotransferase, EC 2.7.1.69
   beta-D-Mannose + Protein N-pros-phosphohistidine <-> D-mannose-6-phosphate + Protein histidine  (cytosol)
   Genes: tgl:HFZ77_13990 or lzh:D1B17_12095

11. D-Mannose 6-phosphate 1,6-phosphomutase, EC 5.4.2.8
   D-Mannose1-phosphate <-> D-mannose-6-phosphate  (cytosol)
   Genes: tgl:HFZ77_08570

12. Protein-N(pai)-phosphohistidine:sugar N(pai)-phosphotransferase, EC 2.7.1.69
   D-Mannitol + Protein N-pros-phosphohistidine <-> 1-O-phosphonato-D-mannitol + Protein histidine  (cytosol)
   Genes: dat:HRM2_08670

13. alpha-D-mannosyl-3-phosphoglycerate phosphohydrolase, EC 3.1.3.70
   2-(alpha-D-Mannosyl)-3-phosphoglycerate + H2O -> alpha-Mannosylglycerate + Phosphate  (cytosol)
   Genes: tgl:HFZ77_04010

Genes: ful:C4N20_04100, tgl:HFZ77_18990, rid:RIdsm_00097, pcay:FRD00_24375, bme:BMEI1779, tgl:HFZ77_07860, tgl:HFZ77_03025, rmg:Rhom172_1183, tgl:HFZ77_19010, tgl:HFZ77_18995, tgl:HFZ77_08570, jas:FJQ89_26935, tgl:HFZ77_04010, tgl:HFZ77_13990, lzh:D1B17_12095, dat:HRM2_08670